Target: Cttnbp2nl
Organism: Mus musculus (translated from human by orthology)
Evidence: text mining, prediction, high-throughput screens or automatic expansion of pathway diagrams; not curated as such by hand
Identifier: Q99LJ0
Protein name: CTTNBP2 N-terminal-like protein

Text-mined or predicted regulation:
Transcription factors without a cited paper, each regulates transcription of Cttnbp2nl: Cebpa, Ctcf, E2f1, Egr1, Foxa1, Gata2, Hnf4a, Spi1, Stat1, Tfap2c [PAZAR, DoRothEA confidence D]; Fos [ENCODE-proximal, PAZAR, DoRothEA confidence D]; Jun, Jund, Rad21 [ENCODE-proximal]